Organism: Trochodendron aralioides
Source: MapMan bin assignment (PLAZA 5.0)

Dehydrogenase component P-protein (2):
TAR383G0156, TAR626G0016

Aminomethyltransferase component T-protein (3):
TAR626G0807, TAR629G2745, TAR627G1106

Dihydrolipoyl dehydrogenase component L-protein (3):
TAR362G0305 TAR365G0248 TAR633G0750

Lipoamide-containing component H-protein (6):
TAR626G1653 TAR629G1830 TAR624G0464 TAR084G0003 TAR624G1155 TAR374G1696

MapMan bin: Photosynthesis > photorespiration > glycine decarboxylase complex
Identifier: 1.3.4
Parent bin: Photosynthesis > photorespiration
Child terms with annotated genes: Photosynthesis > photorespiration > glycine decarboxylase complex > glycine dehydrogenase component P-protein (2); Photosynthesis > photorespiration > glycine decarboxylase complex > aminomethyltransferase component T-protein (3); Photosynthesis > photorespiration > glycine decarboxylase complex > dihydrolipoyl dehydrogenase component L-protein (3); Photosynthesis > photorespiration > glycine decarboxylase complex > lipoamide-containing component H-protein (6)
